Chorismate biosynthesis in Candidatus Gullanella endobia

Class: Metabolic intermediate biosynthesis. Proteins placed by automatic annotation (unreviewed entries).

Sub-pathway: chorismate from D-erythrose 4-phosphate and phosphoenolpyruvate
Step 3 of 7: 3-dehydroquinate dehydratase (EC 4.2.1.10). Genes: aroQ (FVIR_GE00284, A0A143WTH0)
  3-dehydroquinate = 3-dehydroshikimate + H2O [RHEA:21096]
Step 5 of 7: shikimate kinase (EC 2.7.1.71). Genes: aroK (FVIR_GE00028, A0A143WPS4)
  shikimate + ATP = 3-phosphoshikimate + ADP + H(+) [RHEA:13121]
